Organism: Sporosarcina pasteurii. Proteins placed by automatic annotation (unreviewed entries).

Sub-pathway: UDP-N-acetyl-alpha-D-glucosamine from N-acetyl-alpha-D-glucosamine 1-phosphate
Step 1 of 1: UDP-N-acetylglucosamine diphosphorylase (EC 2.7.7.23); glucosamine-1-phosphate N-acetyltransferase (EC 2.3.1.157). Genes: glmU (NCTC4822_00077, A0A380BD04)
  N-acetyl-alpha-D-glucosamine 1-phosphate + UTP + H(+) = UDP-N-acetyl-alpha-D-glucosamine + diphosphate [RHEA:13509]
  alpha-D-glucosamine 1-phosphate + acetyl-CoA = N-acetyl-alpha-D-glucosamine 1-phosphate + CoA + H(+) [RHEA:13725]

Pathway: UDP-N-acetyl-alpha-D-glucosamine biosynthesis (nucleotide-sugar biosynthesis) in Sporosarcina pasteurii.
